Alanine and Aspartate Metabolism in Ideonella sakaiensis 201 F6
Subsystem of EMBL GEMs Ideonella sakaiensis 201 F6, a genome-scale metabolic model of Ideonella sakaiensis 201 F6. It holds 9 reactions and 10 genes.
The model file names no subsystems; reactions are grouped by the subsystem or pathway that their identifiers have in BiGG, VMH, KEGG or MetaCyc, so a group may be only a fragment of its pathway.

reaction | equation | compartment | EC | gene rule | PMID
ALAR: Alanine racemase | L-Alanine ⇌ D-Alanine | cytosol | 5.1.1.1 | WP_054019997.1 | -
DAAD: D-Amino acid dehydrogenase | D-Alanine + FAD + H2O → FADH2 + Ammonium + Pyruvate | cytosol | 1.4.99.1 | WP_054021552.1 | -
ALATA_L: L-alanine transaminase | 2-Oxoglutarate + L-Alanine ⇌ L-Glutamate + Pyruvate | cytosol | 2.6.1.2 | WP_054019585.1 or WP_054019617.1 or WP_054020851.1 | -
ASPTA: Aspartate transaminase | 2-Oxoglutarate + L-Aspartate ⇌ L-Glutamate + Oxaloacetate | cytosol | 2.6.1.1 | WP_054018710.1 or WP_054019585.1 or WP_054019617.1 or WP_054020173.1 or WP_054020851.1 | -
ASADi: Aspartate semialdehyde dehydrogenase  irreversible | 4-Phospho-L-aspartate + H+ + NADPH → L-Aspartate 4-semialdehyde + NADP+ + Phosphate | cytosol | 1.2.1.11 | WP_054020565.1 | -
ASNNpp: L-asparaginase | L-Asparagine + H2O → L-Aspartate + Ammonium | periplasm | 3.5.1.38 | WP_082368712.1 | -
ASNN: L-asparaginase | L-Asparagine + H2O → L-Aspartate + Ammonium | cytosol | 3.5.1.38 | WP_082368712.1 | -
ASNS2: Asparagine synthetase | L-Aspartate + ATP + Ammonium → AMP + L-Asparagine + H+ + Diphosphate | cytosol | 6.3.1.1 | WP_082368712.1 | -
ASPO1: L-aspartate oxidase | L-Aspartate + H2O + O2 → Hydrogen peroxide + Ammonium + Oxaloacetate | cytosol | 1.4.3.2 | WP_054019595.1 | -

Genes: WP_054019997.1, WP_054019585.1, WP_054019617.1, WP_054020851.1, WP_054020565.1, WP_082368712.1, WP_054019595.1, WP_054018710.1, WP_054020173.1, WP_054021552.1